L-tryptophan degradation via kynurenine pathway in Tropicibacter naphthalenivorans

Class: Amino-acid degradation. Proteins placed by automatic annotation (unreviewed entries).

Sub-pathway: L-kynurenine from L-tryptophan
Step 1 of 2: tryptophan 2,3-dioxygenase (EC 1.13.11.11). Genes: kynA (TRN7648_02760, A0A0P1H0X2)
  L-tryptophan + O2 = N-formyl-L-kynurenine [RHEA:24536]
